1,2-propanediol degradation in Paracoccus zhejiangensis

Class: Polyol metabolism. Proteins placed by automatic annotation (unreviewed entries).

Member: acetate kinase (EC 2.7.2.1). Genes: ackA (CX676_16375, A0A2H5F1V5)
  acetate + ATP = acetyl phosphate + ADP [RHEA:11352]
